# Starch and sucrose metabolism - Parabacteroides johnsonii
KEGG pathway pjo00500
Organism: Parabacteroides johnsonii (Prokaryotes > Bacteria > Bacteroidota > Parabacteroides)
Genes are placed on KEGG's reference pathway by orthology. The organism may not use every step.
Class: Metabolism > Carbohydrate metabolism

Glycogen degradation, glycogen => glucose-6P (module M00855, partly present)
(1) Starch => D-Glucose 1-phosphate. Starch + Orthophosphate <=> Amylose + D-Glucose 1-phosphate (R02111, EC 2.4.1.1). Catalysed by glycogen phosphorylase: glgP (LK449_02925); 4-alpha-glucanotransferase: LK449_01050.
(2) D-Glucose 1-phosphate <=> D-Glucose 6-phosphate (R08639, EC 5.4.2.2). Catalysed by phosphoglucomutase: LK449_02820.

Further reactions
ADP-glucose => Amylose. ADP-glucose + Amylose <=> ADP + Amylose (R02421, EC 2.4.1.21). Catalysed by starch synthase: LK449_03525.
Amylose <=> Starch (R02110, EC 2.4.1.18). Catalysed by 1,4-alpha-glucan branching enzyme: LK449_09715.
D-Glucose => D-Glucose 6-phosphate. ATP + D-Glucose <=> ADP + D-Glucose 6-phosphate (R00299, EC 2.7.1.2). Catalysed by glucokinase: LK449_00705.
D-Glucose 6-phosphate <=> D-Fructose 6-phosphate (R00771, EC 5.3.1.9). Catalysed by glucose-6-phosphate isomerase: LK449_09955.
Cellobiose => D-Glucose. Cellobiose + H2O <=> 2 D-Glucose (R00306, EC 3.2.1.21). Catalysed by beta-glucosidase: LK449_09705, LK449_14555.
Cellodextrin => Cellobiose + D-Glucose. Cellodextrin + (n-2) H2O <=> (n-2) D-Glucose + Cellobiose (R02887, EC 3.2.1.21). Catalysed by beta-glucosidase: LK449_09705, LK449_14555.
Starch <=> Dextrin + Maltose (R02112, EC 3.2.1.1). Catalysed by alpha-amylase: LK449_03515.
Maltose => D-Glucose. Maltose + H2O <=> 2 D-Glucose (R00028, EC 3.2.1.20). Catalysed by alpha-glucosidase: LK449_00755, LK449_04045, LK449_04685, LK449_15965.
Maltose => D-Glucose + Amylose. Amylose + n D-Glucose <=> n Maltose (R05196, EC 2.4.1.25). Catalysed by 4-alpha-glucanotransferase: LK449_01050.
Maltodextrin => Maltose. Maltodextrin + H2O <=> Maltose (R11262, EC 3.2.1.1). Catalysed by alpha-amylase: LK449_03515.
Sucrose => D-Glucose + D-Fructose. Sucrose + H2O <=> D-Fructose + D-Glucose (R00801, EC 3.2.1.20). Catalysed by alpha-glucosidase: LK449_00755, LK449_04045, LK449_04685, LK449_15965.
D-Fructose => D-Fructose 6-phosphate. ATP + D-Fructose <=> ADP + D-Fructose 6-phosphate (R00760, EC 2.7.1.4). Catalysed by fructokinase: LK449_10180, LK449_15350, LK449_16185.
beta-D-Glucoside => D-Glucose. beta-D-Glucoside + H2O <=> D-Glucose + ROH (R03527, EC 3.2.1.21). Catalysed by beta-glucosidase: LK449_09705, LK449_14555.
